Organism: Ponticoccus alexandrii C31, genome GCF_016806125.1 (Alphaproteobacteria); 9 of 9 orthologous groups of one pathway present.

- LpxA, Acyl-[acyl carrier protein]--UDP-N-acetylglucosamine O-acyltransferase (COG1043; EC 2.3.1.129): GQA70_RS10000 (WP_023850496.1, 262 aa)
- LpxC, UDP-3-O-acyl-N-acetylglucosamine deacetylase (COG0774; EC 3.5.1.108): GQA70_RS06195 (WP_023852535.1, 308 aa)
- LpxD, UDP-3-O-[3-hydroxymyristoyl] glucosamine N-acyltransferase (COG1044; EC 2.3.1.191): GQA70_RS12005 (WP_023850115.1, 363 aa)
- LpxB, Lipid A disaccharide synthetase (COG0763; EC 2.4.1.182): GQA70_RS09990 (WP_023850494.1, 386 aa)
- LpxK, Tetraacyldisaccharide-1-P 4'-kinase (Lipid A 4'-kinase) (COG1663; EC 2.7.1.130): GQA70_RS03100 (WP_251374184.1, 331 aa)
- KdsA, 3-deoxy-D-manno-octulosonic acid (KDO) 8-phosphate synthase (COG2877; EC 2.5.1.55): GQA70_RS14760 (WP_023851299.1, 282 aa)
- KdsB, CMP-2-keto-3-deoxyoctulosonic acid synthetase (COG1212; EC 2.7.7.38): GQA70_RS14755 (WP_023851300.1, 262 aa)
- KdtA, 3-deoxy-D-manno-octulosonic-acid transferase (COG1519; EC 2.4.99.12;EC 2.4.99.13): GQA70_RS03105 (WP_023849898.1, 408 aa), GQA70_RS05880 (WP_251374207.1, 406 aa)
- LpxP, Palmitoleoyl-ACP: Kdo2-lipid-IV acyltransferase (COG1560; EC 2.3.1.242): GQA70_RS12650 (WP_023849652.1, 319 aa)

Pathway or system: Lipid A biosynthesis.
